EMBL GEMs Lactobacillus hominis DSM 23910 CRBIP 24 179 type strain CRBIP 24 179: Carbohydrates and related molecules
Organism: Lactobacillus hominis DSM 23910 CRBIP 24 179 type strain CRBIP 24 179
12 reactions and 8 genes.
The model file names no subsystems; reactions are grouped by the subsystem or pathway that their identifiers have in BiGG, VMH, KEGG or MetaCyc, so a group may be only a fragment of its pathway.

1. Arabinose reductase (ARABRr), EC 1.1.1.2, 1.1.1.21
   L-Arabinose + H+ + NADPH ⇌ NADP+ + L Arabinitol  (cytosol)
   Genes: BN55_RS02925 or WP_081497863.1

2. Beta glucosidase  cellobiose (BG_CELLB), EC 3.2.1.21, 3.2.1.74
   H2O + Cellobiose → 2 D-Glucose  (extracellular space)
   Genes: BN55_RS07900

3. Beta glucosidase  methyl alpha D glucoside (BG_MADG), EC 3.2.1.21
   H2O + Alpha Methyl D glucoside → D-Glucose + Methanol  (extracellular space)
   Genes: BN55_RS07900

4. Beta glucosidase (BG_MBDG), EC 3.2.1.21
   H2O + Beta Methylglucoside → D-Glucose + Methanol  (extracellular space)
   Genes: BN55_RS07900

5. Glyoxalate carboligase (GLXCBL), EC 4.1.1.47
   2 Glyoxylate + H+ → CO2 + 2 Hydroxy 3 oxopropanoate  (cytosol)
   Genes: spxB

6. 2 hydroxy 3 oxopropionate reductase  NAD (HOXPRx), EC 1.1.1, 1.1.1.60
   (R)-Glycerate + NAD+ ⇌ H+ + NADH + 2 Hydroxy 3 oxopropanoate  (cytosol)

7. Gluconokinase (GNKr), EC 2.7.1.12
   ATP + D Gluconate → 6-Phospho-D-gluconate + ADP + H+  (cytosol)
   Genes: BN55_RS01525

8. Inositol catabolic reactions  lumped (INSCR)
   ATP + 2-Inosose → ADP + Dihydroxyacetone phosphate + 2 H+ + Malonate semialdehyde  (cytosol)

9. Maltodextrin glucosidase  dextrin (MLTG6)
   2 H2O + Dextrin → 2 D-Glucose  (cytosol)
   Genes: BN55_RS05810

10. B phosphoglucomutase (PGMT_B), EC 5.4.2.6
   Beta D glucose 6 phosphate ⇌ Beta D Glucose 1 phosphate  (cytosol)
   Genes: pgmB

11. Salicin 6 phosphate glucohydrolase (S6PG), EC 3.2.1.86
   H2O + Salicin 6-phosphate → D-Glucose 6-phosphate + 2 Hydroxymethyl phenol  (cytosol)
   Genes: BN55_RS02295

12. Succinate dehydrogenase (SUCD5_BS)
   FADH2 [cytosol] + 2 H+ [extracellular space] + Menaquinone 7 [cytosol] → FAD [cytosol] + 2 H+ [cytosol] + Menaquinol 7 [cytosol]